One subsystem of AGORA2 Photobacterium damselae subsp damselae CIP 102761, a genome-scale metabolic model of Photobacterium damselae subsp damselae CIP 102761, version 2.01: 20 reactions and 27 genes.
Reactions are grouped by the subsystem they have in other AGORA2 strains.

- L-aspartate + ATP → 4-Phospho-L-aspartate + ADP in the cytoplasm. aspartate kinase, irreversible, encoded by VDA_RS10755 or VDA_RS14505 or VDA_RS15840 or VDA_RS00810.
- L-Aspartate 4-semialdehyde + NADP+ + phosphate ⇌ 4-Phospho-L-aspartate + H+ + NADPH in the cytoplasm. aspartate-semialdehyde dehydrogenase (EC 1.2.1.11), encoded by VDA_RS02495 or VDA_RS02880 or VDA_RS15835. MetaNetX MNXR832.
- Choline sulfate + H2O → Choline + H+ + sulfate in the cytoplasm. Choline sulfate sulfohydrolase (EC 3.1.6.6), encoded by VDA_RS19860. MetaNetX MNXR1156.
- Choline + NAD+ → betaine aldehyde + H+ + NADH in the cytoplasm. choline dehydrogenase (EC 1.1.1.-, 1.1.1.1), encoded by VDA_RS06895. Rhea 33054; KEGG R08557; MetaNetX MNXR96697.
- L-homoserine + NAD+ ⇌ L-Aspartate 4-semialdehyde + H+ + NADH in the cytoplasm. homoserine dehydrogenase (NADH) (EC 1.1.1.3), encoded by VDA_RS10755. MetaNetX MNXR3044.
- L-homoserine + NADP+ ⇌ L-Aspartate 4-semialdehyde + H+ + NADPH in the cytoplasm. homoserine dehydrogenase (NADPH) (EC 1.1.1.3), encoded by VDA_RS10755. MetaNetX MNXR3045.
- ATP + L-homoserine → ADP + H+ + O-phosphonato-L-homoserine(2-) in the cytoplasm. homoserine kinase (EC 2.7.1.39), encoded by VDA_RS10750. Rhea 13988; KEGG R01771; MetaNetX MNXR100737.
- H2O + O-phosphonato-L-homoserine(2-) → phosphate + L-threonine in the cytoplasm. Threonine Synthase (EC 4.2.3.1), encoded by VDA_RS10745. KEGG R01466; MetaNetX MNXR104846.
- L-threonine → Acetaldehyde + Glycine in the cytoplasm. Threonine aldolase, encoded by VDA_RS16295.
- Glycine + H+ + Lipoylprotein → S-Aminomethyldihydrolipoylprotein + CO2 in the cytoplasm. glycine-cleavage complex (EC 1.4.4.2), encoded by VDA_RS16345. MetaNetX MNXR55549.
- S-Aminomethyldihydrolipoylprotein + 5,6,7,8-Tetrahydrofolate → Dihydrolipolprotein + 5,10-Methylenetetrahydrofolate + Ammonium in the cytoplasm. glycine cleavage complex (EC 2.1.2.10), encoded by VDA_RS16355 and (VDA_RS16350 or VDA_RS00530). MetaNetX MNXR82977.
- Dihydrolipolprotein + NAD+ → H+ + Lipoylprotein + NADH in the cytoplasm. glycine-cleavage complex (EC 1.8.1.4), encoded by VDA_RS14015 or VDA_RS00125 or ((VDA_RS00530 or VDA_RS16350) and VDA_RS16345) or ((VDA_RS00530 or VDA_RS16350) and unknown genes. MetaNetX MNXR2572.
- L-serine + 5,6,7,8-Tetrahydrofolate ⇌ Glycine + H2O + 5,10-Methylenetetrahydrofolate in the cytoplasm. Glycine Hydroxymethyltransferase, Reversible (EC 2.1.2.1), encoded by VDA_RS09510. Rhea 15484; KEGG R00945; MetaNetX MNXR100142.
- Acetyl-CoA + Glycine ⇌ L-2-amino-3-oxobutanoic acid + CoA in the cytoplasm. glycine C-acetyltransferase (EC 2.3.1.29), encoded by VDA_RS04870. MetaNetX MNXR69171.
- NAD+ + L-threonine → L-2-amino-3-oxobutanoic acid + H+ + NADH in the cytoplasm. L-threonine dehydrogenase (EC 1.1.1.103), encoded by VDA_RS04875. MetaNetX MNXR69968.
- L-threonine → 2-Oxobutanoate + Ammonium in the cytoplasm. L-Threonine Deaminase (EC 4.3.1.19), encoded by VDA_RS12930. KEGG R00996; MetaNetX MNXR104714.
- 3-Phospho-D-glycerate + NAD+ ⇌ 3-phosphonatooxypyruvate(3-) + H+ + NADH in the cytoplasm. 3-Phospho-D-glycerateNAD+ 2-oxidoreductase (EC 1.1.1.95), encoded by VDA_RS12065 or VDA_RS00495. MetaNetX MNXR4184.
- 3-phosphonatooxypyruvate(3-) + L-glutamate → 2-Oxoglutarate + O-Phospho-L-serine in the cytoplasm. Phosphoserine Transaminase (EC 2.6.1.52), encoded by VDA_RS07610. Rhea 14332; KEGG R04173; MetaNetX MNXR103225.
- H2O + O-Phospho-L-serine → phosphate + L-serine in the cytoplasm. Phosphoserine Phosphatase (L-Serine) (EC 3.1.3.3), encoded by VDA_RS10310. Rhea 21211; KEGG R00582; MetaNetX MNXR103260.
- Pyruvate + L-serine ⇌ L-alanine + 3-hydroxypyruvate in the cytoplasm. serine-pyruvate aminotransferase (EC 2.6.1.51), encoded by VDA_RS14510 and VDA_RS14510. KEGG R00585; MetaNetX MNXR104504.

Genes: VDA_RS02495, VDA_RS02880, VDA_RS15835, VDA_RS10755, VDA_RS14505, VDA_RS15840, VDA_RS00810, VDA_RS06895, VDA_RS19860, VDA_RS16345, VDA_RS16355, VDA_RS16350, VDA_RS00530, VDA_RS14015, VDA_RS00125, VDA_RS09510, VDA_RS04870, VDA_RS10750, VDA_RS12065, VDA_RS00495, VDA_RS07610, VDA_RS10310, VDA_RS14510, VDA_RS16295, VDA_RS04875, VDA_RS12930, VDA_RS10745

Subsystem: Glycine, serine, alanine, and threonine metabolism